Pathway: Aminoacyl-tRNA biosynthesis - Mucisphaera calidilacus
KEGG pathway mcad00970
Organism: Mucisphaera calidilacus (Prokaryotes > Bacteria > Planctomycetota > Mucisphaera)
Projected from a reference pathway through KEGG orthologs, so not all of it need apply to this organism.
Class: Genetic Information Processing > Translation

## Reactions
L-Tyrosine => L-Tyrosyl-tRNA(Tyr). ATP + L-Tyrosine + tRNA(Tyr) <=> AMP + Diphosphate + L-Tyrosyl-tRNA(Tyr) (R02918, EC 6.1.1.1). Catalysed by tyrosyl-tRNA synthetase: tyrS (Pan265_10200).
L-Alanine => L-Alanyl-tRNA. ATP + L-Alanine + tRNA(Ala) <=> AMP + Diphosphate + L-Alanyl-tRNA (R03038, EC 6.1.1.7). Catalysed by alanyl-tRNA synthetase: alaS (Pan265_14910).
L-Arginine => L-Arginyl-tRNA(Arg). ATP + L-Arginine + tRNA(Arg) <=> AMP + Diphosphate + L-Arginyl-tRNA(Arg) (R03646, EC 6.1.1.19). Catalysed by arginyl-tRNA synthetase: argS (Pan265_20390).
L-Asparaginyl-tRNA(Asn) => L-Aspartyl-tRNA(Asn). L-Asparaginyl-tRNA(Asn) + L-Glutamate + Orthophosphate + ADP <=> L-Aspartyl-tRNA(Asn) + L-Glutamine + ATP + H2O (R04212, EC 6.3.5.6). Catalysed by aspartyl-tRNA(Asn)/glutamyl-tRNA(Gln) amidotransferase subunit A: gatA (Pan265_17000); aspartyl-tRNA(Asn)/glutamyl-tRNA(Gln) amidotransferase subunit B: gatB (Pan265_05090); aspartyl-tRNA(Asn)/glutamyl-tRNA(Gln) amidotransferase subunit C: gatC (Pan265_16990).
L-Cysteine => L-Cysteinyl-tRNA(Cys). ATP + L-Cysteine + tRNA(Cys) <=> AMP + Diphosphate + L-Cysteinyl-tRNA(Cys) (R03650, EC 6.1.1.16). Catalysed by cysteinyl-tRNA synthetase: cysS (Pan265_21600).
L-Glutamine => Glutaminyl-tRNA. ATP + L-Glutamine + tRNA(Gln) <=> AMP + Diphosphate + Glutaminyl-tRNA (R03652, EC 6.1.1.18). Catalysed by glutaminyl-tRNA synthetase: glnS (Pan265_07190).
Glutaminyl-tRNA => L-Glutamyl-tRNA(Gln). Glutaminyl-tRNA + L-Glutamate + Orthophosphate + ADP <=> L-Glutamyl-tRNA(Gln) + L-Glutamine + ATP + H2O (R03905, EC 6.3.5.7). Catalysed by aspartyl-tRNA(Asn)/glutamyl-tRNA(Gln) amidotransferase subunit A: gatA; aspartyl-tRNA(Asn)/glutamyl-tRNA(Gln) amidotransferase subunit B: gatB; aspartyl-tRNA(Asn)/glutamyl-tRNA(Gln) amidotransferase subunit C: gatC.
Glycine => Glycyl-tRNA(Gly). ATP + Glycine + tRNA(Gly) <=> AMP + Diphosphate + Glycyl-tRNA(Gly) (R03654, EC 6.1.1.14). Catalysed by glycyl-tRNA synthetase: glyQS (Pan265_00670).
L-Histidine => L-Histidyl-tRNA(His). ATP + L-Histidine + tRNA(His) <=> AMP + Diphosphate + L-Histidyl-tRNA(His) (R03655, EC 6.1.1.21). Catalysed by histidyl-tRNA synthetase: hisS (Pan265_18440).
L-Isoleucine => L-Isoleucyl-tRNA(Ile). ATP + L-Isoleucine + tRNA(Ile) <=> AMP + Diphosphate + L-Isoleucyl-tRNA(Ile) (R03656, EC 6.1.1.5). Catalysed by isoleucyl-tRNA synthetase: ileS (Pan265_00410).
L-Leucine => L-Leucyl-tRNA. ATP + L-Leucine + tRNA(Leu) <=> AMP + Diphosphate + L-Leucyl-tRNA (R03657, EC 6.1.1.4). Catalysed by leucyl-tRNA synthetase: leuS (Pan265_22170).
L-Lysine => L-Lysyl-tRNA. ATP + L-Lysine + tRNA(Lys) <=> AMP + Diphosphate + L-Lysyl-tRNA (R03658, EC 6.1.1.6). Catalysed by lysyl-tRNA synthetase, class II: lysS (Pan265_22770).
L-Methionine => L-Methionyl-tRNA. ATP + L-Methionine + tRNA(Met) <=> AMP + Diphosphate + L-Methionyl-tRNA (R03659, EC 6.1.1.10). Catalysed by methionyl-tRNA synthetase: metG_2 (Pan265_23590).
L-Methionyl-tRNA + 10-Formyltetrahydrofolate <=> Tetrahydrofolate + N-Formylmethionyl-tRNA (R03940, EC 2.1.2.9). Catalysed by methionyl-tRNA formyltransferase: fmt (Pan265_12240).
L-Phenylalanine => L-Phenylalanyl-tRNA(Phe). ATP + L-Phenylalanine + tRNA(Phe) <=> AMP + Diphosphate + L-Phenylalanyl-tRNA(Phe) (R03660, EC 6.1.1.20). Catalysed by phenylalanyl-tRNA synthetase alpha chain: pheS (Pan265_23850); phenylalanyl-tRNA synthetase beta chain: pheT (Pan265_14860).
L-Proline => L-Prolyl-tRNA(Pro). ATP + L-Proline + tRNA(Pro) <=> AMP + Diphosphate + L-Prolyl-tRNA(Pro) (R03661, EC 6.1.1.15). Catalysed by prolyl-tRNA synthetase: proS (Pan265_10480).
L-Serine => L-Seryl-tRNA(Ser). ATP + L-Serine + tRNA(Ser) <=> AMP + Diphosphate + L-Seryl-tRNA(Ser) (R03662, EC 6.1.1.11). Catalysed by seryl-tRNA synthetase: serS (Pan265_10380).
L-Threonine => L-Threonyl-tRNA(Thr). ATP + L-Threonine + tRNA(Thr) <=> AMP + Diphosphate + L-Threonyl-tRNA(Thr) (R03663, EC 6.1.1.3). Catalysed by threonyl-tRNA synthetase: thrS (Pan265_28050).
L-Tryptophan => L-Tryptophanyl-tRNA(Trp). ATP + L-Tryptophan + tRNA(Trp) <=> AMP + Diphosphate + L-Tryptophanyl-tRNA(Trp) (R03664, EC 6.1.1.2). Catalysed by tryptophanyl-tRNA synthetase: trpS (Pan265_18040).
L-Valine => L-Valyl-tRNA(Val). ATP + L-Valine + tRNA(Val) <=> AMP + Diphosphate + L-Valyl-tRNA(Val) (R03665, EC 6.1.1.9). Catalysed by valyl-tRNA synthetase: valS (Pan265_00450).
L-Aspartate => L-Aspartyl-tRNA(Asp). tRNA(Asp) + L-Aspartate + ATP <=> L-Aspartyl-tRNA(Asp) + Diphosphate + AMP (R05577, EC 6.1.1.12). Catalysed by aspartyl-tRNA synthetase: aspS (Pan265_12200).
L-Glutamate => L-Glutamyl-tRNA(Glu). tRNA(Glu) + L-Glutamate + ATP <=> L-Glutamyl-tRNA(Glu) + Diphosphate + AMP (R05578, EC 6.1.1.17). Catalysed by glutamyl-tRNA synthetase: Pan265_07180, gltX (Pan265_12150).
L-Serine => L-Seryl-tRNA(Sec). ATP + L-Serine + tRNA(Sec) <=> AMP + Diphosphate + L-Seryl-tRNA(Sec) (R08218, EC 6.1.1.11). Catalysed by seryl-tRNA synthetase: serS.

## Other genes on the map
Pan265_14360: tRNA-Ala [K14218]
Pan265_06770: tRNA-Arg [K14219]
Pan265_25470: tRNA-Glu [K14224]
Pan265_24850: tRNA-Gly [K14225]
Pan265_02760: tRNA-Gly [K14225]
Pan265_02100: tRNA-Gly [K14225]
Pan265_17300: tRNA-Leu [K14228]
Pan265_09290: tRNA-Met [K14230]
Pan265_24120: tRNA-Pro [K14232]
Pan265_12500: tRNA-Pro [K14232]
Pan265_01540: tRNA-Trp [K14235]
